Organism: Daucus carota subsp. Sativus
Source: CarrotCyc enzyme list, placed on PMN pathways by enzyme name (computationally predicted pathway/genome database)

Reactions in order:
1. UDP-α-D-galactose + a 1,2-diacyl-sn-glycerol => a 1,2-diacyl-3-O-(β-D-galactopyranosyl)-sn-glycerol + UDP + H+ (EC 2.4.1.46)
   enzyme: monogalactosyldiacylglycerol synthase, encoded by DCAR_014906, DCAR_009334, DCAR_004513, DCAR_000732
2. 2 1,2-diacyl-3-O-(β-D-galactopyranosyl)-sn-glycerol => a 1,2-diacyl-sn-glycerol + a 1,2-diacyl-3-O-[β-D-galactosyl-(1→6)-β-D-galactosyl]-sn-glycerol (EC 2.4.1.184)
   enzyme: beta-monogalactosyldiacylglycerol galactosyltransferase, encoded by DCAR_027024
3. a 1,2-diacyl-3-O-(β-D-galactopyranosyl)-sn-glycerol + a 1,2-diacyl-3-O-[β-D-galactosyl-(1→6)-β-D-galactosyl]-sn-glycerol => a trigalactosyldiacylglycerol + a 1,2-diacyl-sn-glycerol (EC 2.4.1.184)
   no enzyme is linked to this step in the database
4. a 1,2-diacyl-3-O-(β-D-galactopyranosyl)-sn-glycerol + a trigalactosyldiacylglycerol => a tetragalactosyldiacylglycerol + a 1,2-diacyl-sn-glycerol (EC 2.4.1.184)
   no enzyme is linked to this step in the database
5. UDP-α-D-galactose + a 1,2-diacyl-3-O-(β-D-galactopyranosyl)-sn-glycerol => an α,β-digalactosyldiacylglycerol + UDP + H+ (EC 2.4.1.241)
   enzyme: digalactosyldiacylglycerol synthase, encoded by DCAR_020702, DCAR_008597, DCAR_006913
   follows step 1

Genes (8): DCAR_014906, DCAR_009334, DCAR_004513, DCAR_000732, DCAR_027024, DCAR_020702, DCAR_008597, DCAR_006913

This is the pathway galactolipid biosynthesis I

Identifier: PWY-401
Synonyms: galactosylglyceride biosynthesis I; glycosylglyceride biosynthesis
Pathway class: Glycolipid Biosynthesis
Evidence in the reference record: computational

Summary (from the reference record of this pathway):
General Info Phosphoglycerides (phospholipids) are major membrane lipids found in nature which have phosphate as their hydrophilic heads. In contrast, the plant plastid (including chloroplast) membrane only has phosphoglycerides as a minor constituent. Instead, glycosylglycerides (glycolipids) are the main membrane lipids, which have sugars as their hydrophilic heads. There are three important glycosylglycerides: monogalactosyldiacylglycerol (MGDG), digalactosyldiacylglycerol (DGDG), and sulfoquinovosyldiacylglycerol (SQDG, see sulfolipid biosynthesis). Both MGDG and DGDG have galactose as the sugar group and are also known as galactolipids. SQDG has sulfoquinovose as the sugar group and is thus known as sulfolipid. All these glycosylglycerides are synthesized within the chloroplast using diacylglycerol (DAG) as the substrate. In plants, DAG and DAG-derived glycosylglycerides are classified as either prokaryotic or eukaryotic. The prokaryotic pathway uses fatty acids synthesized de novo in plastids. Because of the substrate specificity of plastid acyltransferases, the DAG pool made from the prokaryotic pathway has 16-carbon fatty acids at the sn-2 position of glycerol backbone, and 18-carbon at the sn-1 position. The C18/C16 structure is similar to that of cyanobacteria glycerolipids and is called prokaryotic. In the eukaryotic pathway, fatty acids synthesized in plastids are exported to cytosol, and are used in endoplasmic reticulum for the synthesis of DAG. Because of the substrate specificity of ER isozyme acyltransferases, the DAG pool is highly enriched with 18-carbon fatty acids at sn-1 and sn-2 positions. The C18/C18 structure is only found in eukaryotic lipids, and is thus called eukaryotic. About this pathway In Arabidopsis, MGD1 and DGD1 are responsible for the bulk of MGDG and DGDG biosynthesis, respectively. MGD2, MGD3 and DGD2 are of conditional importance in glycolipid biosynthesis when the plants are under phosphate deprivation. In addition to MGDG and DGDG, under certain circumstances, plants can synthesize higher galactosylated forms of galactoglycerolipids by a galactolipid:galactolipid galactosyltransferase (GGGT). The GGGT activity is not detectable in plants under normal growth conditions. Since GGGT activity also generates a DAG molecule, by providing DAG, it is postulated to be involved in remodeling of MGDG or triacylglycerol biosynthesis in extreme conditions.
